S-adenosyl-L-methionine biosynthesis in Paraburkholderia piptadeniae

Class: Amino-acid biosynthesis. Proteins placed by automatic annotation (unreviewed entries).

Sub-pathway: S-adenosyl-L-methionine from L-methionine
Step 1 of 1: methionine adenosyltransferase (EC 2.5.1.6). Genes: metK (BN2476_20031, A0A1N7RJ23)
  L-methionine + ATP + H2O = S-adenosyl-L-methionine + phosphate + diphosphate [RHEA:21080]
